Vitamin B2 metabolism in Vibrio mimicus VM603
Subsystem of AGORA2 Vibrio mimicus VM603, a genome-scale metabolic model of Vibrio mimicus VM603, version 2.01. It holds 13 reactions and 19 genes.

1. 3,4-Dihydroxy-2-butanone-4-phosphate synthase, EC 4.1.99.12
   D-ribulose 5-phosphate(2-) → 3,4-dihydroxy-2-butanone 4-phosphate + Formate + H+  (cytosol)
   Genes: 671074.4."3029_6.peg or 671074.4.3581_6".peg
   MetaNetX MNXR26412

2. riboflavin synthase, EC 2.5.1.9
   4-(1-D-Ribitylamino)-5-aminouracil + 3,4-dihydroxy-2-butanone 4-phosphate → 6,7-Dimethyl-8-(1-D-ribityl)lumazine + 2 H2O + phosphate  (cytosol)
   Genes: 671074.4.3582_8.peg
   MetaNetX MNXR82301

3. riboflavin synthase, EC 2.5.1.9
   2 6,7-Dimethyl-8-(1-D-ribityl)lumazine → 4-(1-D-Ribitylamino)-5-aminouracil + Riboflavin  (cytosol)
   Genes: 671074.4.3580_10.peg
   MetaNetX MNXR84099

4. Riboflavin Kinase, EC 2.7.1.26
   ATP + Riboflavin → ADP + FMN + H+  (cytosol)
   Genes: 671074.4.997_17_19.peg
   KEGG R00549; MetaNetX MNXR103429

5. FMN Adenylyltransferase, EC 2.7.7.2
   ATP + FMN + H+ → FAD + Diphosphate  (cytosol)
   Genes: 671074.4.997_17_19.peg
   Rhea 17240; KEGG R00161; MetaNetX MNXR95501

6. FMN reductase, EC 1.5.1.29
   FMN + H+ + NADH → Reduced FMN + NAD+  (cytosol)
   Genes: WP_000690959.1 or WP_000686196.1
   MetaNetX MNXR69003

7. diaminohydroxyphosphoribosylaminopryrimidine deaminase (25drapp), EC 3.5.4.26
   2,5-Diamino-6-(ribosylamino)-4-(3H)-pyrimidinone 5-phosphate + H2O + H+ → 5-Amino-6-(5-phosphoribosylamino)uracil + Ammonium  (cytosol)
   Genes: 671074.4.3579_2_5.peg

8. 5-amino-6-(5-phosphoribosylamino)uracil reductase, EC 1.1.1.193
   5-Amino-6-(5-phosphoribosylamino)uracil + H+ + NADPH → 5-Amino-6-(5-phosphoribitylamino)uracil + NADP+  (cytosol)
   Genes: 671074.4.3579_2_5.peg
   MetaNetX MNXR745

9. Ferroxidase, EC 1.16.3.1
   4 Fe2+ + 4 H+ + O2 → 4 Fe3+ + 2 H2O  (cytosol)
   Genes: VMB_RS11900
   MetaNetX MNXR2250

10. GTP cyclohydrolase II, EC 3.5.4.25
   GTP + 3 H2O → 2,5-Diamino-6-hydroxy-4-(5-phosphoribosylamino)-pyrimidine + Formate + 2 H+ + Diphosphate  (cytosol)
   Genes: 671074.4."3581_6.peg or 671074.4.719".peg
   MetaNetX MNXR2835

11. diaminohydroxyphosphoribosylaminopyrimidine deaminase, EC 3.5.4.26
   2,5-Diamino-6-hydroxy-4-(5-phosphoribosylamino)-pyrimidine + H2O + H+ → 5-Amino-6-(5-phosphoribosylamino)uracil + Ammonium  (cytosol)
   Genes: VMB_RS01650 and VMB_RS01650
   MetaNetX MNXR82287

12. GTP diphosphokinase, EC 2.7.6.5
   ATP + GTP → AMP + Guanosine 3-diphosphate 5-triphosphate + H+  (cytosol)
   Genes: VMB_RS03575 or VMB_RS07525 or WP_000226859.1
   MetaNetX MNXR69192

13. 5-Nucleotidase (dTMP), EC 3.1.3.35, 3.1.3.5, 3.1.3.89
   H2O + NMN → phosphate + N-Ribosylnicotinamide  (cytosol)
   Genes: VMB_RS14390 or VMB_RS07025 or VMB_RS09910 or VMB_RS11660
   MetaNetX MNXR15016